Organism: Micromonospora auratinigra. Proteins placed by automatic annotation (unreviewed entries).

Other members. Genes: GA0070611_5177 (A0A1A9A5H8)

Pathway: GDP-alpha-D-mannose biosynthesis (nucleotide-sugar biosynthesis) in Micromonospora auratinigra.
